Chlorocyclohexane and chlorobenzene degradation in Acidovorax sp. (strain JS42)
Subsystem of Path2Models BMID000000140574, a genome-scale metabolic model of Acidovorax sp. (strain JS42). It holds 20 reactions and 19 genes.
The model assigns no subsystems; reactions are grouped by the KEGG pathway of their KEGG reaction, so a group may be only a fragment of its pathway. Arrows are two-way because the pipeline did not curate directions.

1. R06851 (MNXR16938_i), EC 1.14.13.-
   H2O + NADP(+) + benzene-1,2,4-triol <=> H(+) + hydroquinone + dioxygen + NADPH  (intracellular)
   Genes: Ajs_0052 or Ajs_3620

2. catechol:oxygen 1,2-oxidoreductase (MNXR16933_i), EC 1.13.11.1
   2 H(+) + 2-chloro-cis,cis-muconate(2-) <=> 3-chlorocatechol + dioxygen  (intracellular)
   Genes: Ajs_0142

3. catechol:oxygen 1,2-oxidoreductase (MNXR60295_i), EC 1.13.11.1
   H(+) + 2,3,5-trichloro-cis,cis-muconate(2-) <=> dioxygen + 3,4,6-trichlorocatechol  (intracellular)
   Genes: Ajs_0142

4. benzene,NADH:oxygene 1,2-oxidoreductase (MNXR7517_i), EC 1.14.12.3
   H(+) + NADH(2-) + benzene + dioxygen <=> cis-1,2-dihydrobenzene-1,2-diol + NAD(+)  (intracellular)
   Genes: Ajs_0213

5. R05448 (MNXR59850_i), EC 1.14.13.-
   H2O + 2,6-dichloro-p-hydroquinone + NAD(+) <=> H(+) + NADH(2-) + dioxygen + 2,6-dichlorophenol  (intracellular)
   Genes: Ajs_0052 or Ajs_3620

6. phenol hydroxylase (MNXR61323_i), EC 1.14.13.-
   H2O + phenol + NAD(+) <=> H(+) + NADH(2-) + benzene + dioxygen  (intracellular)
   Genes: Ajs_0206 or Ajs_0207 or Ajs_0208 or Ajs_0209 or Ajs_0210 or Ajs_0211

7. phenol hydroxylase (MNXR11626_i), EC 1.14.13.-, 1.14.13.29, 1.14.13.7
   H(+) + NADH(2-) + phenol + dioxygen <=> catechol + H2O + NAD(+)  (intracellular)
   Genes: Ajs_0206 or Ajs_0207 or Ajs_0208 or Ajs_0209 or Ajs_0210 or Ajs_0211

8. R05449 (MNXR59851_i), EC 1.14.13.-
   H2O + 2,6-dichloro-p-hydroquinone + Cl(-) + 2 NAD(+) <=> H(+) + 2 NADH(2-) + dioxygen + 2,4,6-trichlorophenol  (intracellular)
   Genes: Ajs_0052 or Ajs_3620

9. R05446 (MNXR16113_i), EC 1.14.13.-
   H2O + Cl(-) + 5-chlorohydroxyquinol + 2 NAD(+) <=> H(+) + 2 NADH(2-) + 2,5-dichloro-p-quinol + dioxygen  (intracellular)
   Genes: Ajs_0213

10. R05406 (MNXR41879_i), EC 1.13.11.2
   H(+) + 5-Chloro-2-hydroxymuconic semialdehyde <=> 4-chlorocatechol + dioxygen  (intracellular)
   Genes: Ajs_0214 or Ajs_0218

11. R04258 (MNXR15616_i), EC 1.13.11.1
   2 H(+) + 3-chloro-cis,cis-muconate(2-) <=> 4-chlorocatechol + dioxygen  (intracellular)
   Genes: Ajs_0142

12. tetrachlorocatechol:oxygen 1,2-oxidoreductase (MNXR61044_i), EC 1.13.11.1
   H(+) + tetrachloro-cis,cis-muconate(2-) <=> dioxygen + tetrachlorocatechol  (intracellular)
   Genes: Ajs_0142

13. 4-carboxymethylenebut-2-en-4-olide lactonohydrolase (MNXR60298_i), EC 3.1.1.45
   H2O + trans-dienelactone <=> H(+) + maleylacetate  (intracellular)
   Genes: Ajs_0260 or Ajs_3316 or MetaCyc_GHWE_260_MONOMER or MetaCyc_GHWE_3359_MONOMER

14. 4-Carboxymethylenebut-2-en-4-olide lactonohydrolase (MNXR10798_i), EC 3.1.1.45
   H2O + 4-carboxylatomethylenebut-2-en-4-olide <=> H(+) + maleylacetate  (intracellular)
   Genes: Ajs_0260 or Ajs_3316 or MetaCyc_GHWE_260_MONOMER or MetaCyc_GHWE_3359_MONOMER

15. 4-carboxymethylenebut-2-en-4-olide lactonohydrolase (MNXR60296_i), EC 3.1.1.45
   H2O + 2,5-dichloro-trans-dienelactone <=> H(+) + 2,5-dichloro-4-oxohex-2-enedioate(2-)  (intracellular)
   Genes: Ajs_0260 or Ajs_3316

16. R05511 (MNXR16163_i), EC 3.1.1.45
   H2O + cis-2-chloro-4-carboxylatomethylenebut-2-en-1,4-olide <=> H(+) + 2-chloromaleylacetate  (intracellular)
   Genes: Ajs_0260 or Ajs_3316

17. R05390 (MNXR16060_i), EC 5.5.1.1
   H(+) + 3-chloro-cis,cis-muconate(2-) <=> CO(2) + Cl(-) + protoanemonin  (intracellular)
   Genes: Ajs_0140

18. Protoanemonin lactonohydrolase (MNXR41907_i), EC 3.1.1.45
   H2O + protoanemonin <=> H(+) + cis-Acetylacrylate  (intracellular)
   Genes: Ajs_0260 or Ajs_3316

19. Chloroacetic acid halidohydrolase (MNXR9912_i), EC 3.8.1.10, 3.8.1.2, 3.8.1.3, 3.8.1.9
   H(+) + glycolate + Cl(-) <=> chloroacetate + H2O  (intracellular)
   Genes: Ajs_1108 or MetaCyc_GHWE_1116_MONOMER

20. 2,3,5-trichlorodienelactone lactonohydrolase (MNXR61046_i), EC 3.1.1.45
   H2O + 2,3,5-Trichlorodienelactone <=> H(+) + 2,3,5-trichloromaleylacetic acid  (intracellular)
   Genes: Ajs_0260 or Ajs_3316

Genes: Ajs_0052, Ajs_3620, Ajs_0260, Ajs_3316, MetaCyc_GHWE_260_MONOMER, MetaCyc_GHWE_3359_MONOMER, Ajs_0142, Ajs_1108, MetaCyc_GHWE_1116_MONOMER, Ajs_0213, Ajs_0214, Ajs_0218, Ajs_0140, Ajs_0206, Ajs_0207, Ajs_0208, Ajs_0209, Ajs_0210, Ajs_0211